Pathway: Fructose and mannose metabolism - Candidatus Korarchaeum cryptofilum
KEGG pathway kcr00051
Organism: Candidatus Korarchaeum cryptofilum (Prokaryotes > Archaea > Thermoproteota > Korarchaeum)
Derived from the reference map by orthology, which does not show that the pathway is active here.
Only part of this genome's gene assignments is listed here.
Class: Metabolism > Carbohydrate metabolism

[GDP-Man biosynthesis, Fru-6P => GDP-Man (module M01000, complete in this genome)]
Step 1: D-Fructose 6-phosphate <=> D-Mannose 6-phosphate. D-Mannose 6-phosphate <=> D-Fructose 6-phosphate (R00772, EC 5.3.1.8). Catalysed by mannose-1-phosphate guanylyltransferase / mannose-6-phosphate isomerase: Kcr_0221.
Step 2: D-Mannose 6-phosphate <=> D-Mannose 1-phosphate (R01818, EC 5.4.2.8). Catalysed by phosphomannomutase / phosphoglucomutase: Kcr_1498.
Step 3: D-Mannose 1-phosphate => GDP-mannose. GTP + D-Mannose 1-phosphate <=> Diphosphate + GDP-mannose (R00885, EC 2.7.7.13). Catalysed by mannose-1-phosphate guanylyltransferase / mannose-6-phosphate isomerase: Kcr_0221.

[Further reactions]
D-Fructose 1,6-bisphosphate => D-Fructose 6-phosphate. D-Fructose 1,6-bisphosphate + H2O <=> D-Fructose 6-phosphate + Orthophosphate (R00762, EC 3.1.3.11). Catalysed by fructose 1,6-bisphosphate aldolase/phosphatase: Kcr_1467.
D-Fructose 1,6-bisphosphate <=> D-Glyceraldehyde 3-phosphate. D-Fructose 1,6-bisphosphate <=> Glycerone phosphate + D-Glyceraldehyde 3-phosphate (R01068, EC 4.1.2.13). Catalysed by fructose 1,6-bisphosphate aldolase/phosphatase: Kcr_1467; fructose-bisphosphate aldolase / 2-amino-3,7-dideoxy-D-threo-hept-6-ulosonate synthase: Kcr_0249.
D-Glyceraldehyde 3-phosphate <=> Glycerone phosphate (R01015, EC 5.3.1.1). Catalysed by triosephosphate isomerase (TIM): Kcr_1468.
D-Fructose 1-phosphate <=> Glycerone phosphate + D-Glyceraldehyde (R02568, EC 4.1.2.13). Catalysed by fructose 1,6-bisphosphate aldolase/phosphatase: Kcr_1467; fructose-bisphosphate aldolase / 2-amino-3,7-dideoxy-D-threo-hept-6-ulosonate synthase: Kcr_0249.
L-Fuculose 1-phosphate => (S)-Lactaldehyde + Glycerone phosphate. L-Fuculose 1-phosphate <=> Glycerone phosphate + (S)-Lactaldehyde (R02262, EC 4.1.2.17). Catalysed by L-fuculose-phosphate aldolase: Kcr_1267.

[Modules complete in this genome]
GDP-Man biosynthesis, Fru-6P => GDP-Man (M01000)
